Pathway: Oxidative phosphorylation - Aedoeadaptatus ivorii
KEGG pathway piv00190
Organism: Aedoeadaptatus ivorii (Prokaryotes > Bacteria > other Bacillota > Aedoeadaptatus)
Derived from the reference map by orthology, which does not show that the pathway is active here.
Class: Metabolism > Energy metabolism

Genes
* atpA_2 (NCTC13079_00153): ATP synthase subunit alpha [K02111; EC 7.1.2.2, 7.2.2.1]
* atpD_2 (NCTC13079_00155): ATP synthase subunit beta [K02112; EC 7.1.2.2, 7.2.2.1]
* atpG (NCTC13079_00154): F-ATPase gamma subunit [K02115]
* atpH (NCTC13079_00152): F-type ATPase subunit delta [K02113]
* atpC (NCTC13079_00156): F-ATPase epsilon subunit [K02114]
* atpB (NCTC13079_00149): F-ATPase subunit 6 [K02108]
* atpF (NCTC13079_00151): F-type ATPase subunit b [K02109]
* atpE (NCTC13079_00150): Lipid-binding protein [K02110]
* atpA_1 (NCTC13079_00101): V-type ATP synthase alpha chain [K02117; EC 7.1.2.2, 7.2.2.1]
* ntpB (NCTC13079_00102): V-type sodium pump subunit B [K02118]
* NCTC13079_00096: V-type ATP synthase subunit C [K02119]
* atpD_1 (NCTC13079_00103): V-ATPase subunit D [K02120]
* NCTC13079_00099: V-type ATP synthase subunit F [K02122]
* NCTC13079_00097: V-type ATP synthase subunit I [K02123]
* NCTC13079_00098: V-type ATP synthase subunit K [K02124]
* ppk (NCTC13079_00372): Polyphosphate kinase [K00937; EC 2.7.4.1]

Modules complete in this genome
* F-type ATPase, prokaryotes and chloroplasts (M00157)
